Cobalamin transport and metabolism - Papio anubis (olive baboon)
KEGG pathway panu04980
Organism: Papio anubis (olive baboon) (Eukaryotes > Animals > Mammals > Primates)
Projected from a reference pathway through KEGG orthologs, so not all of it need apply to this organism.
Class: Organismal Systems > Digestive system

[Interactions and regulation (reference wiring, genes placed by orthology)]
  TCN1 binds Cyanocobalamin/Methylcobalamin/Cobamide coenzyme.
  ZNF143/ZNF76 binds HCFC1.
  ZNF143/ZNF76 is linked to THAP11 (relation type not given).
  HCFC1 induces expression of MMACHC/101002954 [MMACHC].
  MMAB activates Cob(II)alamin by binding.
  Cobamide coenzyme activates MMUT.
  Cobamide coenzyme binds MMAA.
  MMAA binds MMUT.
  CBLIF binds Cyanocobalamin/Methylcobalamin/Cobamide coenzyme.
  TCN2 binds Cyanocobalamin/Methylcobalamin/Cobamide coenzyme.
  TCN2 binds CD320.
  CD320 binds TCN2.
  TCN2 dissociates from Cyanocobalamin/Methylcobalamin/Cobamide coenzyme.
  Hydroxocobalamin/Cyanocobalamin/Methylcobalamin activates MMACHC/101002954 [MMACHC] by binding.
  Cob(II)alamin binds MMADHC.
  Cob(II)alamin activates MMADHC by binding.
  MMADHC changes state to Cob(II)alamin.
  [Methionine synthase]-cob(II)alamin activates MTRR by binding.

[Genes]
  MTR (101015062): methionine synthase isoform X1 [K00548; EC 2.1.1.13]
  MTRR (101008135): methionine synthase reductase isoform X1 [K00597; EC 1.16.1.8]
  MMAB (101014924): corrinoid adenosyltransferase [K00798; EC 2.5.1.17]
  MMUT (101018180): methylmalonyl-CoA mutase, mitochondrial [K01847; EC 5.4.99.2]
  101011797: ATP-binding cassette sub-family D member 4 isoform X2 [K05678; EC 7.6.2.8]
  116275703: LOW QUALITY PROTEIN: ATP-binding cassette sub-family D member 4-like [K05678; EC 7.6.2.8]
  CD320 (101008648): CD320 antigen [K06734]
  MMAA (101019276): GTPase [K07588; EC 3.6.5.-]
  PRDX1 (100997966): peroxiredoxin-1 [K13279; EC 1.11.1.24]
  CBLIF (101016738): cobalamin binding intrinsic factor [K14615]
  LMBRD1 (101006852): probable lysosomal cobalamin transporter isoform X3 [K14617]
  MMACHC (100999738): methylmalonic aciduria and homocystinuria type C protein [K14618; EC 1.16.1.6, 2.5.1.151]
  101002954: methylmalonic aciduria and homocystinuria type C protein [K14618; EC 1.16.1.6, 2.5.1.151]
  TCN2 (101008421): transcobalamin-2 [K14619]
  HCFC1 (100137257): host cell factor 1 [K14966]
  ZNF143 (101013394): zinc finger protein 143/76 [K20828]
  ZNF76 (101014615): zinc finger protein 143/76 [K20828]
  THAP11 (101022565): THAP domain-containing protein 11 [K23211]
  TCN1 (101016367): transcobalamin-1 [K25741]
  MMADHC (101016350): cobalamin trafficking protein CblD [K26006]
